Mureine biosynthesis in Gelria Kuro-4

Genome GCF_019668485.1 (Clostridia); 11 of 11 orthologous groups present.

- MurA, UDP-N-acetylglucosamine enolpyruvyl transferase (COG0766; EC 2.5.1.7): K5554_RS04470 (WP_221039940.1, 425 aa), K5554_RS06190 (WP_221040269.1, 418 aa), K5554_RS07380 (WP_221037870.1, 419 aa)
  phosphoenolpyruvate + UDP-N-acetyl-alpha-D-glucosamine = UDP-N-acetyl-3-O-(1-carboxyvinyl)-alpha-D-glucosamine + phosphate
- MurB, UDP-N-acetylmuramate dehydrogenase (COG0812; 1.3.1.98): K5554_RS12715 (WP_255565406.1, 297 aa)
  UDP-N-acetyl-alpha-D-muramate + NADP(+) = UDP-N-acetyl-3-O-(1-carboxyvinyl)-alpha-D-glucosamine + NADPH + H(+)
- MurC, UDP-N-acetylmuramate-alanine ligase (COG0773; EC 6.3.2.8): K5554_RS07375 (WP_221037869.1, 463 aa)
  UDP-N-acetyl-alpha-D-muramate + L-alanine + ATP = UDP-N-acetyl-alpha-D-muramoyl-L-alanine + ADP + phosphate + H(+)
- MurD, UDP-N-acetylmuramoylalanine-D-glutamate ligase (COG0771; EC 6.3.2.9): K5554_RS07360 (WP_221037866.1, 456 aa)
  UDP-N-acetyl-alpha-D-muramoyl-L-alanine + D-glutamate + ATP = UDP-N-acetyl-alpha-D-muramoyl-L-alanyl-D-glutamate + ADP + phosphate + H(+)
- MurE, UDP-N-acetylmuramyl tripeptide synthase (COG0769; EC 6.3.2.13): K5554_RS01495 (WP_221039413.1, 879 aa), K5554_RS03545 (WP_221039767.1, 400 aa), K5554_RS05135 (WP_221040066.1, 494 aa), K5554_RS07345 (WP_221037863.1, 505 aa), K5554_RS11205 (WP_221038546.1, 509 aa)
  UDP-N-acetyl-alpha-D-muramoyl-L-alanyl-D-glutamate + meso-2,6-diaminopimelate + ATP = UDP-N-acetyl-alpha-D-muramoyl-L-alanyl-gamma-D-glutamyl-meso-2,6-diaminopimelate + ADP + phosphate + H(+)
- MurF, UDP-N-acetylmuramyl pentapeptide synthase (COG0770; EC 6.3.2.10): K5554_RS07350 (WP_221037864.1, 466 aa)
  UDP-N-acetyl-alpha-D-muramoyl-L-alanyl-gamma-D-glutamyl-L-lysine + D-alanyl-D-alanine + ATP = UDP-N-acetyl-alpha-D-muramoyl-L-alanyl-gamma-D-glutamyl-L-lysyl-D-alanyl-D-alanine + ADP + phosphate + H(+)
- Rfe, UDP-N-acetylmuramyl pentapeptide phosphotransferase/UDP-N-acetylglucosamine-1-phosphate transferase (COG0472; EC 2.7.8.13): K5554_RS04455 (WP_221039938.1, 358 aa), K5554_RS07355 (WP_221037865.1, 319 aa)
  UDP-N-acetyl-alpha-D-muramoyl-L-alanyl-gamma-D-glutamyl-L-lysyl-D-alanyl-D-alanine + di-trans,octa-cis-undecaprenyl phosphate = Mur2Ac(oyl-L-Ala-gamma-D-Glu-L-Lys-D-Ala-D-Ala)-di-trans,octa-cis-undecaprenyl diphosphate + UMP
- MurG, UDP-N-acetylglucosamine:LPS N-acetylglucosamine transferase (COG0707; EC 2.4.1.227): K5554_RS07370 (WP_221037868.1, 370 aa), K5554_RS13880 (WP_221039045.1, 382 aa)
  Mur2Ac(oyl-L-Ala-gamma-D-Glu-L-Lys-D-Ala-D-Ala)-di-trans,octa-cis-undecaprenyl diphosphate + UDP-N-acetyl-alpha-D-glucosamine = beta-D-GlcNAc-(1->4)-Mur2Ac(oyl-L-Ala-gamma-D-Glu-L-Lys-D-Ala-D-Ala)-di-trans,octa-cis-undecaprenyl diphosphate + UDP + H(+)
- MurI, Glutamate racemase (COG0796; EC 5.1.1.3): K5554_RS13500 (WP_221038972.1, 263 aa)
  L-glutamate = D-glutamate
- DdlA, D-alanine-D-alanine ligase (COG1181; EC 6.3.2.4): K5554_RS01495 (WP_221039413.1, 879 aa), K5554_RS09325 (WP_221038221.1, 344 aa)
  2 D-alanine + ATP = D-alanyl-D-alanine + ADP + phosphate + H(+)
- Alr, Alanine racemase (COG0787; EC 5.1.1.1): K5554_RS09960 (WP_221038333.1, 373 aa)
  L-alanine = D-alanine
